One subsystem of EMBL GEMs Clostridium josui JCM 17888, a genome-scale metabolic model of Clostridium josui JCM 17888: 5 reactions and 3 genes.
The model file names no subsystems; reactions are grouped by the subsystem or pathway that their identifiers have in BiGG, VMH, KEGG or MetaCyc, so a group may be only a fragment of its pathway.

- 3 H2O + Beta-1,3/1,4-glucan (Barley, n=4, Glc beta1->3,4 Glc) → 4 D-Glucose in the cytosol. Glucan hydrolysis by beta-1,4- and beta-1,3 glucosidase, encoded by WP_024831841.1 or WP_024832884.1.
- 5 H2O + Beta-1,3/1,4-glucan (Barley, n=6, Glc beta1->3,4 Glc) → 6 D-Glucose in the cytosol. Glucan hydrolysis by beta-1,4- and beta-1,3 glucosidase, encoded by WP_024831841.1 or WP_024832884.1.
- 249 H2O + Beta-1,3/1,4-glucan (Barley, n=1500, Glc beta1->3,4 Glc) → 250 Beta-1,3/1,4-glucan (Barley, n=6, Glc beta1->3,4 Glc) in the extracellular space. Glucan hydrolysis by beta-1,4- and beta-1,3 glucosidase, encoded by WP_024833479.1.
- 309 H2O + Beta-1,3/1,4-glucan (Barley, n=1500, Glc beta1->3,4 Glc) → 180 Beta-1,3/1,4-glucan (Barley, n=4, Glc beta1->3,4 Glc) + 130 Beta-1,3/1,4-glucan (Barley, n=6, Glc beta1->3,4 Glc) in the extracellular space. Glucan hydrolysis by beta-1,4- and beta-1,3 glucosidase, encoded by WP_024833479.1.
- 374 H2O + Beta-1,3/1,4-glucan (Barley, n=1500, Glc beta1->3,4 Glc) → 375 Beta-1,3/1,4-glucan (Barley, n=4, Glc beta1->3,4 Glc) in the extracellular space. Glucan hydrolysis by beta-1,4- and beta-1,3 glucosidase, encoded by WP_024833479.1.

Subsystem: Glucan Metabolism